L-methionine biosynthesis via de novo pathway in Paraburkholderia sediminicola

Class: Amino-acid biosynthesis. Proteins placed by automatic annotation (unreviewed entries).

Sub-pathway: L-homoserine from L-aspartate
Step 1 of 3: aspartate kinase (EC 2.7.2.4). Genes: lysC (LMG24238_06075, A0A6J5CFC1)
  L-aspartate + ATP = 4-phospho-L-aspartate + ADP [RHEA:23776]
Step 2 of 3: aspartate-semialdehyde dehydrogenase (EC 1.2.1.11). Genes: asd (LMG24238_01511, A0A6J5AGI0)
  L-aspartate 4-semialdehyde + phosphate + NADP(+) = 4-phospho-L-aspartate + NADPH + H(+) [RHEA:24284]

Sub-pathway: O-succinyl-L-homoserine from L-homoserine
Step 1 of 1: homoserine O-succinyltransferase (EC 2.3.1.46). Genes: metXS (LMG24238_06121, A0A6J5CF68)
  L-homoserine + succinyl-CoA = O-succinyl-L-homoserine + CoA [RHEA:22008]

Sub-pathway: L-homocysteine from O-succinyl-L-homoserine
Step 1 of 1. Genes: metZ (LMG24238_01523, A0A6J5AGN6)
  O-succinyl-L-homoserine + hydrogen sulfide = L-homocysteine + succinate [RHEA:27826]

Sub-pathway: L-methionine from L-homocysteine (MetE route)
Step 1 of 1: 5-methyltetrahydropteroyltriglutamate--homocysteine S-methyltransferase (EC 2.1.1.14). Genes: metE_1 (LMG24238_00941, A0A6J4ZZK3), metE_2 (LMG24238_00942, A0A6J5A1V2)
  5-methyltetrahydropteroyltri-L-glutamate + L-homocysteine = tetrahydropteroyltri-L-glutamate + L-methionine [RHEA:21196]

Sub-pathway: L-methionine from L-homocysteine (MetH route)
Step 1 of 1: methionine synthase (EC 2.1.1.13). Genes: metH_1 (LMG24238_03895, A0A6J5BIG2)
  (6S)-5-methyl-5,6,7,8-tetrahydrofolate + L-homocysteine = (6S)-5,6,7,8-tetrahydrofolate + L-methionine [RHEA:11172]

Not placed at a step:
Other members. Genes: hom (LMG24238_04280, A0A6J5BQU7)
